Steroid degradation - Archangium violaceum
KEGG pathway avm00984
Organism: Archangium violaceum (Prokaryotes > Bacteria > Myxococcota > Archangium)
Projected from a reference pathway through KEGG orthologs, so not all of it need apply to this organism.
Class: Metabolism > Xenobiotics biodegradation and metabolism

## Reactions
  Cholesterol => Cholest-4-en-3-one. Cholesterol + Oxygen <=> Cholest-4-en-3-one + Hydrogen peroxide (R01459, EC 1.1.3.6). Catalysed by cholesterol oxidase: JQX13_43155, JQX13_50525.
  3-[(3aS,4S,5R,7aS)-5-Hydroxy-7a-methyl-1-oxooctahydro-1H-inden-4-yl]-3-oxopropanoyl-CoA => Acetyl-CoA + (3aS,4S,5R,7aS)-5-Hydroxy-7a-methyl-1-oxooctahydro-1H-indene-4-carboxyl-CoA. 3-[(3aS,4S,5R,7aS)-5-Hydroxy-7a-methyl-1-oxooctahydro-1H-inden-4-yl]-3-oxopropanoyl-CoA + CoA <=> (3aS,4S,5R,7aS)-5-Hydroxy-7a-methyl-1-oxooctahydro-1H-indene-4-carboxyl-CoA + Acetyl-CoA (R13479, EC 2.3.1.16). Catalysed by acetyl-CoA acyltransferase: JQX13_32540, fadI (JQX13_51175).
  9-Carboxy-6-methyl-3,7-dioxononanoyl-CoA => Acetyl-CoA + 7-Carboxy-4-methyl-5-oxoheptanoyl-CoA. 9-Carboxy-6-methyl-3,7-dioxononanoyl-CoA + CoA <=> 7-Carboxy-4-methyl-5-oxoheptanoyl-CoA + Acetyl-CoA (R13483, EC 2.3.1.16). Catalysed by acetyl-CoA acyltransferase: JQX13_32540, fadI.
  (25R)-3-Oxocholest-4-en-26-oyl-CoA <=> (25S)-3-Oxocholest-4-en-26-oyl-CoA (R13462, EC 5.1.99.4). Catalysed by alpha-methylacyl-CoA racemase: JQX13_48265.
  3,24-Dioxocholest-4-en-26-oyl-CoA => Propanoyl-CoA + 3-Oxochol-4-en-24-oyl-CoA. 3,24-Dioxocholest-4-en-26-oyl-CoA + CoA <=> 3-Oxochol-4-en-24-oyl-CoA + Propanoyl-CoA (R13467, EC 2.3.1.16). Catalysed by acetyl-CoA acyltransferase: JQX13_32540, fadI.
  3,22-Dioxochol-4-en-24-oyl-CoA => Acetyl-CoA + 3-Oxopregnene-20-carboxyl-CoA. 3,22-Dioxochol-4-en-24-oyl-CoA + CoA <=> 3-Oxopregnene-20-carboxyl-CoA + Acetyl-CoA (R13471, EC 2.3.1.16). Catalysed by acetyl-CoA acyltransferase: JQX13_32540, fadI.
